Organism: Petunia axillaris
Source: PlantRegMap (part 1 of 2)
Method: promoter scan with the factor's binding motif, no further support

Genes with the motif in their promoter (2376):
Peaxi162Scf00099g00127, Peaxi162Scf00338g00116, Peaxi162Scf00804g00017, Peaxi162Scf00045g02114, Peaxi162Scf00129g01663, Peaxi162Scf00062g01024, Peaxi162Scf00207g01364, Peaxi162Scf00450g00866, Peaxi162Scf00779g00210, Peaxi162Scf00370g00117, Peaxi162Scf00450g00865, Peaxi162Scf00068g02417, Peaxi162Scf01060g00139, Peaxi162Scf00475g00522, Peaxi162Scf36127g00005, Peaxi162Scf00858g00217, Peaxi162Scf00194g01049, Peaxi162Scf00000g00507, Peaxi162Scf00744g00039, Peaxi162Scf00108g00911, Peaxi162Scf00120g00213, Peaxi162Scf00337g00625, Peaxi162Scf00450g00035, Peaxi162Scf00031g00185, Peaxi162Scf00226g00097,
Peaxi162Scf00047g00009, Peaxi162Scf00314g01041, Peaxi162Scf00066g01315, Peaxi162Scf00166g00428, Peaxi162Scf00068g02311, Peaxi162Scf00130g01015, Peaxi162Scf00417g01212, Peaxi162Scf01038g00146, Peaxi162Scf01030g00013, Peaxi162Scf02754g10013, Peaxi162Scf00004g02410, Peaxi162Scf00111g01139, Peaxi162Scf00311g00116, Peaxi162Scf00758g00054, Peaxi162Scf00689g00017, Peaxi162Scf00016g02527, Peaxi162Scf00106g01216, Peaxi162Scf01419g00122, Peaxi162Scf01248g00420, Peaxi162Scf00324g00227, Peaxi162Scf01035g00113, Peaxi162Scf00558g00413, Peaxi162Scf00016g00829, Peaxi162Scf00434g00220, Peaxi162Scf00656g00007,
Peaxi162Scf00362g01152, Peaxi162Scf00647g00324, Peaxi162Scf00516g00215, Peaxi162Scf00445g01023, Peaxi162Scf00032g00413, Peaxi162Scf00002g02826, Peaxi162Scf00683g00032, Peaxi162Scf01123g00228, Peaxi162Scf00353g00001, Peaxi162Scf00023g00112, Peaxi162Scf00767g00011, Peaxi162Scf00174g01623, Peaxi162Scf00000g00397, Peaxi162Scf01087g00015, Peaxi162Scf01392g00009, Peaxi162Scf03393g00016, Peaxi162Scf00003g02427, Peaxi162Scf00941g00044, Peaxi162Scf00064g00139, Peaxi162Scf00270g00071, Peaxi162Scf00128g01758, Peaxi162Scf00011g01619, Peaxi162Scf00342g00036, Peaxi162Scf00029g00012, Peaxi162Scf00549g00022,
Peaxi162Scf00420g00243, Peaxi162Scf00188g00106, Peaxi162Scf00584g00015, Peaxi162Scf00007g00223, Peaxi162Scf00286g00719, Peaxi162Scf00126t00041, Peaxi162Scf00087g00314, Peaxi162Scf01013g00124, Peaxi162Scf00616g00319, Peaxi162Scf00057g00623, Peaxi162Scf00342t00531, Peaxi162Scf00139g00098, Peaxi162Scf00034g00147, Peaxi162Scf00115g00081, Peaxi162Scf00647g00319, Peaxi162Scf00170g00041, Peaxi162Scf00841g00024, Peaxi162Scf01052g00324, Peaxi162Scf00167g01217, Peaxi162Scf00164g00116, Peaxi162Scf00959g00014, Peaxi162Scf00392g00414, Peaxi162Scf00739g00320, Peaxi162Scf00406g00128, Peaxi162Scf00081g00274,
Peaxi162Scf00519g00028, Peaxi162Scf00481g00048, Peaxi162Scf00031g01524, Peaxi162Scf00915g00031, Peaxi162Scf01006g00026, Peaxi162Scf00362g00643, Peaxi162Scf00027g00138, Peaxi162Scf01479g00014, Peaxi162Scf00377g00722, Peaxi162Scf00367g00520, Peaxi162Scf00460g00412, Peaxi162Scf00385g00039, Peaxi162Scf00583g00032, Peaxi162Scf00683g00146, Peaxi162Scf00342g00011, Peaxi162Scf00375g00035, Peaxi162Scf00032g00063, Peaxi162Scf00708g00212, Peaxi162Scf00017g02228, Peaxi162Scf00498g00525, Peaxi162Scf00267g00138, Peaxi162Scf00332g00433, Peaxi162Scf00447g00119, Peaxi162Scf00238g00213, Peaxi162Scf00825g00231,
Peaxi162Scf00384g00421, Peaxi162Scf00205g00023, Peaxi162Scf00015g00145, Peaxi162Scf00700g00066, Peaxi162Scf01347g00140, Peaxi162Scf00610g00313, Peaxi162Scf00038g01034, Peaxi162Scf00010g00373, Peaxi162Scf00880g00321, Peaxi162Scf00931g00051, Peaxi162Scf00004g03812, Peaxi162Scf00079g01814, Peaxi162Scf00165g00146, Peaxi162Scf00217g00025, Peaxi162Scf00548g00223, Peaxi162Scf00309g00812, Peaxi162Scf00111g01012, Peaxi162Scf00539g00210, Peaxi162Scf00191g01211, Peaxi162Scf00016t00221, Peaxi162Scf00089g01810, Peaxi162Scf00736g00011, Peaxi162Scf01196g00019, Peaxi162Scf00157t00021, Peaxi162Scf00231g01116,
Peaxi162Scf00017g00219, Peaxi162Scf00055g00164, Peaxi162Scf00328g00128, Peaxi162Scf00861g00323, Peaxi162Scf00776g00027, Peaxi162Scf00076g00929, Peaxi162Scf00228g00059, Peaxi162Scf00028g00124, Peaxi162Scf00022g00278, Peaxi162Scf00359g00324, Peaxi162Scf00386g00110, Peaxi162Scf00460g00511, Peaxi162Scf00319g00113, Peaxi162Scf00100g00724, Peaxi162Scf01860g00003, Peaxi162Scf01221g00001, Peaxi162Scf00559g00213, Peaxi162Scf00304g01221, Peaxi162Scf00332g00322, Peaxi162Scf01600g00007, Peaxi162Scf00165g01015, Peaxi162Scf13924g00003, Peaxi162Scf00071g00228, Peaxi162Scf00309g00623, Peaxi162Scf01425t00011,
Peaxi162Scf00454g00414, Peaxi162Scf00481g00063, Peaxi162Scf00317g00017, Peaxi162Scf00516g00645, Peaxi162Scf00647g00521, Peaxi162Scf00226g00416, Peaxi162Scf00271g00835, Peaxi162Scf00486t00011, Peaxi162Scf00389g00810, Peaxi162Scf00481g00322, Peaxi162Scf00074g00624, Peaxi162Scf00107g02025, Peaxi162Scf00608t00011, Peaxi162Scf00068g02513, Peaxi162Scf00189g01210, Peaxi162Scf00169g00316, Peaxi162Scf00268g01418, Peaxi162Scf00364g00029, Peaxi162Scf00975t00011, Peaxi162Scf00126g10123, Peaxi162Scf00362g11100, Peaxi162Scf00074g00425, Peaxi162Scf00002g05421, Peaxi162Scf00282g00133, Peaxi162Scf03445g00003,
Peaxi162Scf00001t00491, Peaxi162Scf00670g00348, Peaxi162Scf00038g01951, Peaxi162Scf00128g01333, Peaxi162Scf00460g00089, Peaxi162Scf00588g00126, Peaxi162Scf00222g00246, Peaxi162Scf00294g00005, Peaxi162Scf00545g00027, Peaxi162Scf00166g00626, Peaxi162Scf01464g00030, Peaxi162Scf01015g00113, Peaxi162Scf00095g01016, Peaxi162Scf00249g00062, Peaxi162Scf00038g00247, Peaxi162Scf00031g00822, Peaxi162Scf00546g00118, Peaxi162Scf00311g01420, Peaxi162Scf00207g00036, Peaxi162Scf01120g00002, Peaxi162Scf00150g00132, Peaxi162Scf01058g00152, Peaxi162Scf00076g00915, Peaxi162Scf00204g00106, Peaxi162Scf00003g00107,
Peaxi162Scf00135g00017, Peaxi162Scf00048g00153, Peaxi162Scf00397g00041, Peaxi162Scf00876g00032, Peaxi162Scf00703g00011, Peaxi162Scf00192g00217, Peaxi162Scf00288g01016, Peaxi162Scf00362g00132, Peaxi162Scf01446g00005, Peaxi162Scf00246g01115, Peaxi162Scf00714g00618, Peaxi162Scf00081g02111, Peaxi162Scf00057g00084, Peaxi162Scf00016g03244, Peaxi162Scf00015g02216, Peaxi162Scf00620g00121, Peaxi162Scf00419g00024, Peaxi162Scf00011g00216, Peaxi162Scf00399g00519, Peaxi162Scf00692g00415, Peaxi162Scf00038g02253, Peaxi162Scf00020g01226, Peaxi162Scf00714g00427, Peaxi162Scf00020g01526, Peaxi162Scf00322g00914,
Peaxi162Scf01590g00001, Peaxi162Scf00658g00212, Peaxi162Scf00016g10154, Peaxi162Scf00570g00049, Peaxi162Scf00014g00192, Peaxi162Scf00254g00518, Peaxi162Scf00059g00111, Peaxi162Scf00194g00634, Peaxi162Scf00042g01217, Peaxi162Scf00427g00719, Peaxi162Scf00299g00612, Peaxi162Scf00006g00433, Peaxi162Scf00441g00413, Peaxi162Scf00136g00622, Peaxi162Scf00900g00016, Peaxi162Scf00129g01225, Peaxi162Scf00570g00714, Peaxi162Scf00550g00547, Peaxi162Scf00064g00017, Peaxi162Scf01312g00019, Peaxi162Scf00074g01135, Peaxi162Scf00213g00118, Peaxi162Scf00652g00215, Peaxi162Scf00089g00324, Peaxi162Scf00125g01022,
Peaxi162Scf00400g00314, Peaxi162Scf00399g00810, Peaxi162Scf00362g00137, Peaxi162Scf00316g00339, Peaxi162Scf00130g00930, Peaxi162Scf00647g00014, Peaxi162Scf00128g00443, Peaxi162Scf00608g00058, Peaxi162Scf00413g00061, Peaxi162Scf00004g00263, Peaxi162Scf00588g00811, Peaxi162Scf00164g00114, Peaxi162Scf00074g00633, Peaxi162Scf00241g00059, Peaxi162Scf00287g00124, Peaxi162Scf00089g00515, Peaxi162Scf00039g00429, Peaxi162Scf00295g01018, Peaxi162Scf00238t00021, Peaxi162Scf00089g00119, Peaxi162Scf00745g00810, Peaxi162Scf00463g00127, Peaxi162Scf00067g01926, Peaxi162Scf00003g00147, Peaxi162Scf00071g00258,
Peaxi162Scf01000g00019, Peaxi162Scf00472g00414, Peaxi162Scf00518g00512, Peaxi162Scf00130g00520, Peaxi162Scf00944g00154, Peaxi162Scf00694g00221, Peaxi162Scf00515g00029, Peaxi162Scf00004g00010, Peaxi162Scf00314g00627, Peaxi162Scf00121g00621, Peaxi162Scf00127g00131, Peaxi162Scf00136g00086, Peaxi162Scf00401g00037, Peaxi162Scf00270g00061, Peaxi162Scf00005g00394, Peaxi162Scf00207g00526, Peaxi162Scf00436g00044, Peaxi162Scf00811g00334, Peaxi162Scf00246g01120, Peaxi162Scf00038g00519, Peaxi162Scf00618g00019, Peaxi162Scf00377g00074, Peaxi162Scf00045g00328, Peaxi162Scf00288g00005, Peaxi162Scf00237g01210,
Peaxi162Scf00912g00125, Peaxi162Scf00247g00320, Peaxi162Scf00006g00211, Peaxi162Scf00122g02520, Peaxi162Scf00045g00729, Peaxi162Scf00160g01617, Peaxi162Scf00371g01024, Peaxi162Scf00565g00015, Peaxi162Scf00003g01123, Peaxi162Scf00309g00620, Peaxi162Scf00928g00025, Peaxi162Scf01196t00021, Peaxi162Scf00015g00058, Peaxi162Scf00259g00051, Peaxi162Scf00035g02520, Peaxi162Scf00282g00619, Peaxi162Scf00518g00011, Peaxi162Scf00906g00213, Peaxi162Scf00316g00517, Peaxi162Scf00016g02810, Peaxi162Scf00156g00311, Peaxi162Scf00203g00126, Peaxi162Scf00884g00004, Peaxi162Scf00011g00742, Peaxi162Scf00058g02111,
Peaxi162Scf00990g00016, Peaxi162Scf00045g00177, Peaxi162Scf00325g00071, Peaxi162Scf00635g00621, Peaxi162Scf00066g00427, Peaxi162Scf00001g00412, Peaxi162Scf00615g00523, Peaxi162Scf00692g00414, Peaxi162Scf00644g00042, Peaxi162Scf00062g00418, Peaxi162Scf00020g00152, Peaxi162Scf01969g00020, Peaxi162Scf00004g02316, Peaxi162Scf00798g00027, Peaxi162Scf00342t00511, Peaxi162Scf00263g00417, Peaxi162Scf00074g00363, Peaxi162Scf00137g00313, Peaxi162Scf00082g10216, Peaxi162Scf00194g00934, Peaxi162Scf00309g00916, Peaxi162Scf00175g00423, Peaxi162Scf01164g00128, Peaxi162Scf00074g00932, Peaxi162Scf00413g00063,
Peaxi162Scf00009g00529, Peaxi162Scf00065g00328, Peaxi162Scf00132g00120, Peaxi162Scf00367g00061, Peaxi162Scf00037g00122, Peaxi162Scf02113g00015, Peaxi162Scf00304g00137, Peaxi162Scf00218g00166, Peaxi162Scf00271g00614, Peaxi162Scf00434g00066, Peaxi162Scf00009g02317, Peaxi162Scf00130g00826, Peaxi162Scf00219g00003, Peaxi162Scf00045g02427, Peaxi162Scf00802g00236, Peaxi162Scf00065g01031, Peaxi162Scf00853g00433, Peaxi162Scf00112g01719, Peaxi162Scf01517g00015, Peaxi162Scf00050g00214, Peaxi162Scf00286t00001, Peaxi162Scf00358g00513, Peaxi162Scf00431g00076, Peaxi162Scf00159g01651, Peaxi162Scf00988g00323,
Peaxi162Scf00017g03259, Peaxi162Scf00004g02916, Peaxi162Scf00429g00082, Peaxi162Scf00001g00606, Peaxi162Scf00928g00128, Peaxi162Scf00373t00083, Peaxi162Scf00450g00842, Peaxi162Scf00496g00075, Peaxi162Scf00128g01742, Peaxi162Scf00376g00010, Peaxi162Scf00361g00612, Peaxi162Scf00057g00024, Peaxi162Scf00801g00218, Peaxi162Scf00490g00311, Peaxi162Scf00073t00011, Peaxi162Scf00339g01131, Peaxi162Scf00655g00023, Peaxi162Scf00128g01713, Peaxi162Scf01247g00110, Peaxi162Scf00016g03456, Peaxi162Scf00014g01917, Peaxi162Scf00089g01132, Peaxi162Scf00935g00018, Peaxi162Scf00130g00422, Peaxi162Scf00226g00013,
Peaxi162Scf00328g00319, Peaxi162Scf00256g00817, Peaxi162Scf00500g00714, Peaxi162Scf00460g00085, Peaxi162Scf00938t00031, Peaxi162Scf00025g00152, Peaxi162Scf00013g00432, Peaxi162Scf00366g00630, Peaxi162Scf00691g00215, Peaxi162Scf00141g00081, Peaxi162Scf00295g00510, Peaxi162Scf00153g00815, Peaxi162Scf00001g00054, Peaxi162Scf00160g01620, Peaxi162Scf00241g00013, Peaxi162Scf00814g00225, Peaxi162Scf01132g00141, Peaxi162Scf01103g00215, Peaxi162Scf00076g00920, Peaxi162Scf00600g00024, Peaxi162Scf01139g00005, Peaxi162Scf00259t00061, Peaxi162Scf00681g00022, Peaxi162Scf00207g00143, Peaxi162Scf00003g05358,
Peaxi162Scf00016g03459, Peaxi162Scf01023g00009, Peaxi162Scf00071g00941, Peaxi162Scf00481g00619, Peaxi162Scf00119g00073, Peaxi162Scf00957g00326, Peaxi162Scf00338g00522, Peaxi162Scf00230g01011, Peaxi162Scf00270g00824, Peaxi162Scf00024g00041, Peaxi162Scf00411g00813, Peaxi162Scf00103g01310, Peaxi162Scf00024g00271, Peaxi162Scf00327g00413, Peaxi162Scf00003g00473, Peaxi162Scf00595g00415, Peaxi162Scf00863g00003, Peaxi162Scf00553g00627, Peaxi162Scf00264g00089, Peaxi162Scf01251g00014, Peaxi162Scf00021g00205, Peaxi162Scf00535g00738, Peaxi162Scf00784g00044, Peaxi162Scf00127g00146, Peaxi162Scf00095g00061,
Peaxi162Scf00089g00242, Peaxi162Scf00027g02811, Peaxi162Scf00074g00019, Peaxi162Scf00402g00013, Peaxi162Scf00075g00009, Peaxi162Scf01290g00018, Peaxi162Scf00235g00010, Peaxi162Scf00979g00025, Peaxi162Scf00171g00115, Peaxi162Scf01010g00218, Peaxi162Scf00416g00004, Peaxi162Scf00345g01028, Peaxi162Scf00322g00417, Peaxi162Scf01054g00016, Peaxi162Scf00232g01121, Peaxi162Scf00982g00013, Peaxi162Scf00002g00529, Peaxi162Scf00407g00039, Peaxi162Scf00074g00224, Peaxi162Scf00499g00610, Peaxi162Scf00016g00015, Peaxi162Scf00003t00282, Peaxi162Scf00038g01736, Peaxi162Scf00249g00068, Peaxi162Scf00452g00844,
Peaxi162Scf01838g00019, Peaxi162Scf00854g00110, Peaxi162Scf00980g00016, Peaxi162Scf00159g00034, Peaxi162Scf01208g00145, Peaxi162Scf00564g00614, Peaxi162Scf02614g00004, Peaxi162Scf00069g00117, Peaxi162Scf00011g00188, Peaxi162Scf00285g00820, Peaxi162Scf00049g02514, Peaxi162Scf00095g00411, Peaxi162Scf00158g00165, Peaxi162Scf00111g01327, Peaxi162Scf00739g00126, Peaxi162Scf00013g00084, Peaxi162Scf01122g00020, Peaxi162Scf00780g00043, Peaxi162Scf01070g00031, Peaxi162Scf00817g00219, Peaxi162Scf00102g01743, Peaxi162Scf00222g00059, Peaxi162Scf00237g01814, Peaxi162Scf00603g00007, Peaxi162Scf00574g00056,
Peaxi162Scf03258g00007, Peaxi162Scf00554g00067, Peaxi162Scf00323g00935, Peaxi162Scf00610g00011, Peaxi162Scf00445g00102, Peaxi162Scf00655g00330, Peaxi162Scf00114g00001, Peaxi162Scf00550g00553, Peaxi162Scf00208g00185, Peaxi162Scf00540g00011, Peaxi162Scf00016g00244, Peaxi162Scf00160g00031, Peaxi162Scf00016g02334, Peaxi162Scf00128g00033, Peaxi162Scf00003g05316, Peaxi162Scf00102g01512, Peaxi162Scf00434g00727, Peaxi162Scf00916g00007, Peaxi162Scf00193g00721, Peaxi162Scf00041g01424, Peaxi162Scf00314g00515, Peaxi162Scf00146g01120, Peaxi162Scf00180g00127, Peaxi162Scf00017g02835, Peaxi162Scf00763g00229,
Peaxi162Scf03180g00001, Peaxi162Scf00151g00610, Peaxi162Scf00683g00230, Peaxi162Scf00237g00149, Peaxi162Scf00340g00061, Peaxi162Scf00102g00086, Peaxi162Scf01061g00130, Peaxi162Scf00360g00314, Peaxi162Scf00390g00828, Peaxi162Scf01090g00004, Peaxi162Scf00047g02135, Peaxi162Scf00000g01611, Peaxi162Scf00853g00016, Peaxi162Scf00855g00217, Peaxi162Scf00058g00512, Peaxi162Scf00080g00117, Peaxi162Scf01314g00012, Peaxi162Scf00454g00012, Peaxi162Scf00033g00092, Peaxi162Scf00007g02826, Peaxi162Scf00385g01231, Peaxi162Scf00021g00213, Peaxi162Scf00161g00018, Peaxi162Scf00299g10118, Peaxi162Scf00015g00268,
Peaxi162Scf00392g00730, Peaxi162Scf00404g00079, Peaxi162Scf00136g01213, Peaxi162Scf00064g01426, Peaxi162Scf00050g02410, Peaxi162Scf00048g00184, Peaxi162Scf00238g00217, Peaxi162Scf00546g00536, Peaxi162Scf00528g00121, Peaxi162Scf00111g00137, Peaxi162Scf00120g00519, Peaxi162Scf00016g03019, Peaxi162Scf00795g00039, Peaxi162Scf00071g01049, Peaxi162Scf00198g00098, Peaxi162Scf00102g01646, Peaxi162Scf00024g01711, Peaxi162Scf00152g00111, Peaxi162Scf00344g00107, Peaxi162Scf00146g00098, Peaxi162Scf00038g02629, Peaxi162Scf00007g00831, Peaxi162Scf00991t00032, Peaxi162Scf00129g00042, Peaxi162Scf00003g05235,
Peaxi162Scf00003g00267, Peaxi162Scf00373g00122, Peaxi162Scf00007g02858, Peaxi162Scf00315g00041, Peaxi162Scf00440g00015, Peaxi162Scf00152g00723, Peaxi162Scf00239g00098, Peaxi162Scf00031g02716, Peaxi162Scf00045g00139, Peaxi162Scf00253g01410, Peaxi162Scf00878g00036, Peaxi162Scf00071g00429, Peaxi162Scf00449g00043, Peaxi162Scf00420g00847, Peaxi162Scf00362g00940, Peaxi162Scf00822g00210, Peaxi162Scf00781g00049, Peaxi162Scf00071g00635, Peaxi162Scf00072g00064, Peaxi162Scf00078g01336, Peaxi162Scf00469g00632, Peaxi162Scf00820g00117, Peaxi162Scf00786g00322, Peaxi162Scf00092g01118, Peaxi162Scf00795g00310,
Peaxi162Scf00738g00002, Peaxi162Scf00281g00082, Peaxi162Scf00273g00512, Peaxi162Scf00699g00521, Peaxi162Scf01013g00008, Peaxi162Scf00198g00136, Peaxi162Scf00078g01015, Peaxi162Scf00424g00069, Peaxi162Scf00128g00134, Peaxi162Scf00894g00009, Peaxi162Scf00354g00222, Peaxi162Scf00206g01013, Peaxi162Scf00008g00911, Peaxi162Scf00620g00235, Peaxi162Scf00449g00821, Peaxi162Scf00094g01715, Peaxi162Scf00016g00142, Peaxi162Scf00115g00135, Peaxi162Scf00180g00216, Peaxi162Scf00194g00635, Peaxi162Scf00003g04832, Peaxi162Scf00160g00921, Peaxi162Scf00128g00645, Peaxi162Scf00016g03437, Peaxi162Scf00151g00022,
Peaxi162Scf00096g00189, Peaxi162Scf00074g00026, Peaxi162Scf01012g00015, Peaxi162Scf01149g00113, Peaxi162Scf00039g00093, Peaxi162Scf00118g00223, Peaxi162Scf00523g00062, Peaxi162Scf00548g00225, Peaxi162Scf00095g00413, Peaxi162Scf01111g00113, Peaxi162Scf00062g00086, Peaxi162Scf00037g00925, Peaxi162Scf00154g00026, Peaxi162Scf00763g00428, Peaxi162Scf00287g00176, Peaxi162Scf00404g00021, Peaxi162Scf00130g00726, Peaxi162Scf00323g00620, Peaxi162Scf00002g00534, Peaxi162Scf03783g00001, Peaxi162Scf00110t00151, Peaxi162Scf01163g00119, Peaxi162Scf00341g00624, Peaxi162Scf00421g00418, Peaxi162Scf01890g00025,
Peaxi162Scf00595g00423, Peaxi162Scf00347g00041, Peaxi162Scf00751g00316, Peaxi162Scf00062g01417, Peaxi162Scf00258g00728, Peaxi162Scf00001g03224, Peaxi162Scf00945g00215, Peaxi162Scf01248g00421, Peaxi162Scf00360g00101, Peaxi162Scf00394g00426, Peaxi162Scf00074g01331, Peaxi162Scf00544g01012, Peaxi162Scf00102g01432, Peaxi162Scf00140g00310, Peaxi162Scf00021g01518, Peaxi162Scf00624g00914, Peaxi162Scf00362g00143, Peaxi162Scf00621g00413, Peaxi162Scf00299g00549, Peaxi162Scf00645g00057, Peaxi162Scf00013g00937, Peaxi162Scf00110g00912, Peaxi162Scf00092g00336, Peaxi162Scf00907g00023, Peaxi162Scf00091g00412,
Peaxi162Scf00222g00714, Peaxi162Scf00170g00816, Peaxi162Scf00074g01920, Peaxi162Scf00435g01012, Peaxi162Scf00153g00816, Peaxi162Scf01195g00116, Peaxi162Scf00351g00114, Peaxi162Scf00272g00094, Peaxi162Scf00066g01127, Peaxi162Scf00003g02335, Peaxi162Scf00132g00240, Peaxi162Scf00036g02124, Peaxi162Scf01452g00006, Peaxi162Scf00195g00124, Peaxi162Scf00490g00028, Peaxi162Scf00390g00538, Peaxi162Scf00018g02310, Peaxi162Scf00111g01477, Peaxi162Scf00450g00736, Peaxi162Scf00005g00006, Peaxi162Scf00228g00019, Peaxi162Scf00088g01327, Peaxi162Scf00827g00065, Peaxi162Scf00746g00039, Peaxi162Scf00550g00444,
Peaxi162Scf01105g00015, Peaxi162Scf00091g00063, Peaxi162Scf00101g01011, Peaxi162Scf00025g00138, Peaxi162Scf00913g00110, Peaxi162Scf00206g00063, Peaxi162Scf00439g00091, Peaxi162Scf00454g10013, Peaxi162Scf00017g03040, Peaxi162Scf00207g00942, Peaxi162Scf00635g00922, Peaxi162Scf00243g00151, Peaxi162Scf00133g00016, Peaxi162Scf00195g00010, Peaxi162Scf00078g00733, Peaxi162Scf00329g00929, Peaxi162Scf00208g00014, Peaxi162Scf00610g00125, Peaxi162Scf00128g01137, Peaxi162Scf00362g01151, Peaxi162Scf00075g00125, Peaxi162Scf00450g00127, Peaxi162Scf00732g00044, Peaxi162Scf00071g00134, Peaxi162Scf00166g00530,
Peaxi162Scf00189g00920, Peaxi162Scf00228g00738, Peaxi162Scf00227g00720, Peaxi162Scf00406g01118, Peaxi162Scf00753g00336, Peaxi162Scf00174g01410, Peaxi162Scf00065g00099, Peaxi162Scf00476g00615, Peaxi162Scf01313g00119, Peaxi162Scf00205g00039, Peaxi162Scf01172g00031, Peaxi162Scf00064g00135, Peaxi162Scf00013g00737, Peaxi162Scf00073g00057, Peaxi162Scf00253g00825, Peaxi162Scf01064g00230, Peaxi162Scf02256g00001, Peaxi162Scf00536g00915, Peaxi162Scf00125g00122, Peaxi162Scf00064t00191, Peaxi162Scf00188g00134, Peaxi162Scf00208g00173, Peaxi162Scf01066g00015, Peaxi162Scf00818g00531, Peaxi162Scf00131g00510,
Peaxi162Scf00207g01213, Peaxi162Scf00006g01310, Peaxi162Scf00337g00816, Peaxi162Scf00647g00129, Peaxi162Scf00064g00059, Peaxi162Scf00074g00547, Peaxi162Scf00286g00018, Peaxi162Scf00103g01918, Peaxi162Scf00015g02217, Peaxi162Scf00038g01322, Peaxi162Scf00584g00014, Peaxi162Scf00295g00033, Peaxi162Scf00376g00130, Peaxi162Scf00213g00113, Peaxi162Scf00001g00026, Peaxi162Scf00362g00145, Peaxi162Scf00021g02316, Peaxi162Scf00152g00332, Peaxi162Scf00064g01327, Peaxi162Scf00488g00042, Peaxi162Scf00382g00219, Peaxi162Scf00973g00315, Peaxi162Scf00525g00819, Peaxi162Scf00136g02010, Peaxi162Scf00321g00041,
Peaxi162Scf00264g00837, Peaxi162Scf00010g00351, Peaxi162Scf00011g00738, Peaxi162Scf00450g00316, Peaxi162Scf00357g00013, Peaxi162Scf00516g00039, Peaxi162Scf00903g00213, Peaxi162Scf00732g00435, Peaxi162Scf00195g01214, Peaxi162Scf00023g02531, Peaxi162Scf00066g01518, Peaxi162Scf00012g00206, Peaxi162Scf00008g00438, Peaxi162Scf00323g00042, Peaxi162Scf00071g00422, Peaxi162Scf00801g00731, Peaxi162Scf00036g00125, Peaxi162Scf00783g00018, Peaxi162Scf00136g02012, Peaxi162Scf00201g00422, Peaxi162Scf00089g01844, Peaxi162Scf00463g00121, Peaxi162Scf00710g00415, Peaxi162Scf00146g00616, Peaxi162Scf00031g01614,
Peaxi162Scf00360g00097, Peaxi162Scf00408g00839, Peaxi162Scf00938t00011, Peaxi162Scf00700g00142, Peaxi162Scf00032g00077, Peaxi162Scf00025g02322, Peaxi162Scf00994g00002, Peaxi162Scf00026g03113, Peaxi162Scf00003g02544, Peaxi162Scf00078g00121, Peaxi162Scf01058g00156, Peaxi162Scf01385g00034, Peaxi162Scf00252g00228, Peaxi162Scf03041g00001, Peaxi162Scf00475g00117, Peaxi162Scf00763g00326, Peaxi162Scf00016g02417, Peaxi162Scf00304g00085, Peaxi162Scf00342t00526, Peaxi162Scf00889g00110, Peaxi162Scf00314g00437, Peaxi162Scf00064g00130, Peaxi162Scf00016g00146, Peaxi162Scf00180g00114, Peaxi162Scf00199t00021,
Peaxi162Scf00013g00098, Peaxi162Scf00753g00616, Peaxi162Scf00220g00010, Peaxi162Scf00918g00026, Peaxi162Scf00362g00349, Peaxi162Scf00131g01514, Peaxi162Scf00047g00221, Peaxi162Scf00170g01112, Peaxi162Scf00224g10116, Peaxi162Scf00803g00314, Peaxi162Scf00016g01956, Peaxi162Scf00192g01612, Peaxi162Scf00234g00074, Peaxi162Scf00880g00018, Peaxi162Scf00089g01422, Peaxi162Scf00016g00034, Peaxi162Scf00232g00041, Peaxi162Scf00699g00650, Peaxi162Scf00107g02024, Peaxi162Scf00618g00342, Peaxi162Scf00047g00228, Peaxi162Scf00374g00033, Peaxi162Scf00535g00620, Peaxi162Scf00004g02629, Peaxi162Scf00331g00314,
Peaxi162Scf00425g00036, Peaxi162Scf00084g00915, Peaxi162Scf01397g00001, Peaxi162Scf00439g00085, Peaxi162Scf00121g00106, Peaxi162Scf00396g00136, Peaxi162Scf00207g00511, Peaxi162Scf00480g00813, Peaxi162Scf00673g00033, Peaxi162Scf00489g00022, Peaxi162Scf00700g00067, Peaxi162Scf00073g01724, Peaxi162Scf00683g00148, Peaxi162Scf01517g00013, Peaxi162Scf00088g00077, Peaxi162Scf00836g00037, Peaxi162Scf00176g01638, Peaxi162Scf00517g00062, Peaxi162Scf00074g01618, Peaxi162Scf00486g00116, Peaxi162Scf00281g00313, Peaxi162Scf00258g00724, Peaxi162Scf00045g01932, Peaxi162Scf00354g00048, Peaxi162Scf00390g00125,
Peaxi162Scf00075g00120, Peaxi162Scf00314g00028, Peaxi162Scf00035g00292, Peaxi162Scf00288g00816, Peaxi162Scf00152g00009, Peaxi162Scf00809g00423, Peaxi162Scf00094g00116, Peaxi162Scf00985g00004, Peaxi162Scf00362g00335, Peaxi162Scf00595g00424, Peaxi162Scf00588g01112, Peaxi162Scf00057g00723, Peaxi162Scf00347g00077, Peaxi162Scf00046g00418, Peaxi162Scf00170g00819, Peaxi162Scf00170g00413, Peaxi162Scf00933g00023, Peaxi162Scf01366g00019, Peaxi162Scf00004g02625, Peaxi162Scf00057g02231, Peaxi162Scf00030g01716, Peaxi162Scf00045g02027, Peaxi162Scf00166g00825, Peaxi162Scf00259g00009, Peaxi162Scf01175g00017,
Peaxi162Scf00122g00098, Peaxi162Scf00087g00012, Peaxi162Scf00073g02223, Peaxi162Scf00003g03239, Peaxi162Scf00428g00417, Peaxi162Scf00020g00194, Peaxi162Scf01560g00004, Peaxi162Scf00408g00712, Peaxi162Scf01256g00011, Peaxi162Scf00346g00069, Peaxi162Scf00672g00047, Peaxi162Scf00128g01335, Peaxi162Scf00263g00927, Peaxi162Scf00873g00113, Peaxi162Scf00126g01513, Peaxi162Scf00038g02414, Peaxi162Scf01092g00126, Peaxi162Scf00047g00229, Peaxi162Scf00403g00833, Peaxi162Scf00919g00310, Peaxi162Scf00356g00079, Peaxi162Scf00002g00492, Peaxi162Scf00398g00058, Peaxi162Scf00096g00052, Peaxi162Scf00407g00069,
Peaxi162Scf00399g00041, Peaxi162Scf01372g00048, Peaxi162Scf00688g00427, Peaxi162Scf00643g00112, Peaxi162Scf00428g00615, Peaxi162Scf01058g00001, Peaxi162Scf00045g01530, Peaxi162Scf01517g00134, Peaxi162Scf00505g00045, Peaxi162Scf00691g00219, Peaxi162Scf00225g00017, Peaxi162Scf00068g01814, Peaxi162Scf00516g00519, Peaxi162Scf00122g00723, Peaxi162Scf00110g01617, Peaxi162Scf00168g01520, Peaxi162Scf00105g00616, Peaxi162Scf00056g00316, Peaxi162Scf00301g00417, Peaxi162Scf00109g00118, Peaxi162Scf00207g01238, Peaxi162Scf00733g00035, Peaxi162Scf00275g00215, Peaxi162Scf00009g00521, Peaxi162Scf00860g00047,
Peaxi162Scf00595g00112, Peaxi162Scf00331g00014, Peaxi162Scf00003g02043, Peaxi162Scf00189g01217, Peaxi162Scf00156g00062, Peaxi162Scf00167g00017, Peaxi162Scf00550g00530, Peaxi162Scf00025g02825, Peaxi162Scf00126g00418, Peaxi162Scf00129t00122, Peaxi162Scf01985g00001, Peaxi162Scf00153g10115, Peaxi162Scf01365g00033, Peaxi162Scf00549g00113, Peaxi162Scf00424g00032, Peaxi162Scf00173g00068, Peaxi162Scf00009g01818, Peaxi162Scf00382g00008, Peaxi162Scf00025g01319, Peaxi162Scf00418g00104, Peaxi162Scf00023g01024, Peaxi162Scf00378g00416, Peaxi162Scf00006g01510, Peaxi162Scf00119g00015, Peaxi162Scf00005g01610,
Peaxi162Scf00247g00005, Peaxi162Scf01058g00157, Peaxi162Scf00836g00218, Peaxi162Scf00385g00310, Peaxi162Scf00429g00122, Peaxi162Scf01096g00005, Peaxi162Scf00264g00010, Peaxi162Scf00106g00018, Peaxi162Scf00329g00940, Peaxi162Scf00124g00615, Peaxi162Scf00676g00219, Peaxi162Scf00592g00464, Peaxi162Scf00428g00812, Peaxi162Scf01156g00005, Peaxi162Scf00013g00938, Peaxi162Scf00153g00217, Peaxi162Scf00328g01215, Peaxi162Scf00331g00003, Peaxi162Scf00128g00124, Peaxi162Scf00291g00039, Peaxi162Scf00832g00326, Peaxi162Scf00100g00124, Peaxi162Scf00060g01112, Peaxi162Scf00033g01611, Peaxi162Scf00089g00145,
Peaxi162Scf00299g00082, Peaxi162Scf00451g00425, Peaxi162Scf00213g01420, Peaxi162Scf00765g00313, Peaxi162Scf00489g00021, Peaxi162Scf01200g00027, Peaxi162Scf00074g01028, Peaxi162Scf00416g00117, Peaxi162Scf00788g00114, Peaxi162Scf00619g00024, Peaxi162Scf00145g01313, Peaxi162Scf00000g00812, Peaxi162Scf00385g00010, Peaxi162Scf01365g00027, Peaxi162Scf03028g00013, Peaxi162Scf01013g00123, Peaxi162Scf00073g00173, Peaxi162Scf00560g00126, Peaxi162Scf00068g02117, Peaxi162Scf68011g00001, Peaxi162Scf00790g00017, Peaxi162Scf00028g00419, Peaxi162Scf00542g00510, Peaxi162Scf00003g01338, Peaxi162Scf00017g03137,
Peaxi162Scf00178g00613, Peaxi162Scf00043g00216, Peaxi162Scf00641g00058, Peaxi162Scf00041g01737, Peaxi162Scf00117g00121, Peaxi162Scf00156g00620, Peaxi162Scf00003g00415, Peaxi162Scf03254g00010, Peaxi162Scf00149g00052, Peaxi162Scf00017g01720, Peaxi162Scf00386g00511, Peaxi162Scf00785g00113, Peaxi162Scf00054g01715, Peaxi162Scf00523g00015, Peaxi162Scf00690g00213, Peaxi162Scf00546g00007, Peaxi162Scf00740g00002, Peaxi162Scf00647g00320, Peaxi162Scf00159g00078, Peaxi162Scf00089g00523, Peaxi162Scf00435g01013, Peaxi162Scf00953g00216, Peaxi162Scf00110g01110, Peaxi162Scf00076g00422, Peaxi162Scf01072g00410,
Peaxi162Scf00140g00066, Peaxi162Scf00149g00224, Peaxi162Scf00344g00199, Peaxi162Scf00074g00636, Peaxi162Scf00286g00532, Peaxi162Scf00152g01227, Peaxi162Scf00371g00032, Peaxi162Scf00011g00029, Peaxi162Scf01201g00008, Peaxi162Scf01650g00041, Peaxi162Scf01419g00115, Peaxi162Scf00238g00131, Peaxi162Scf00090g02114, Peaxi162Scf00834g00044, Peaxi162Scf00045g01323, Peaxi162Scf00165g01846, Peaxi162Scf00198g00411, Peaxi162Scf00713g00619, Peaxi162Scf00177g00618, Peaxi162Scf00347g00329, Peaxi162Scf00393g00021, Peaxi162Scf00795g00018, Peaxi162Scf00926g00514, Peaxi162Scf00616g00316, Peaxi162Scf00038g02535,
Peaxi162Scf00037g00513, Peaxi162Scf00694g00430, Peaxi162Scf00017g02115, Peaxi162Scf00100g00094, Peaxi162Scf00219t00031, Peaxi162Scf01060t00001, Peaxi162Scf00285g00824, Peaxi162Scf00040g00004, Peaxi162Scf00498g00431, Peaxi162Scf00119g00710, Peaxi162Scf00171g00427, Peaxi162Scf00088g01619, Peaxi162Scf00282g00211, Peaxi162Scf00699g00636, Peaxi162Scf00691g00514, Peaxi162Scf00021g00218, Peaxi162Scf02133g00022, Peaxi162Scf00219t00032, Peaxi162Scf00001g00429, Peaxi162Scf00341g00819, Peaxi162Scf00813g00002, Peaxi162Scf00004g04520, Peaxi162Scf00411g00117, Peaxi162Scf00270g00417, Peaxi162Scf00553g00220,
Peaxi162Scf00135g01413, Peaxi162Scf00993g00338, Peaxi162Scf00007g00023, Peaxi162Scf00348g00126, Peaxi162Scf00073g01730, Peaxi162Scf00118g01314, Peaxi162Scf00071g00728, Peaxi162Scf00015g02916, Peaxi162Scf00939g00215, Peaxi162Scf00274g00311, Peaxi162Scf00571g00529, Peaxi162Scf00076g00232, Peaxi162Scf00342t00052, Peaxi162Scf01302g00032, Peaxi162Scf00848g00224, Peaxi162Scf00597g00811, Peaxi162Scf00680g00634, Peaxi162Scf00493g00316, Peaxi162Scf00372g01313, Peaxi162Scf00832g00324, Peaxi162Scf00454g00327, Peaxi162Scf01290g00214, Peaxi162Scf00174g00223, Peaxi162Scf01035g00011, Peaxi162Scf00230g00029,
Peaxi162Scf00527g00063, Peaxi162Scf00495g00042, Peaxi162Scf00109g00024, Peaxi162Scf00211g00128, Peaxi162Scf00392g00023, Peaxi162Scf00851g00054, Peaxi162Scf00465g00066, Peaxi162Scf00401g00087, Peaxi162Scf00089g01530, Peaxi162Scf00360g00102, Peaxi162Scf00447g00091, Peaxi162Scf00499g00413, Peaxi162Scf00027g02615, Peaxi162Scf00538g00127, Peaxi162Scf00069g02235, Peaxi162Scf00163g00009, Peaxi162Scf00102g01111, Peaxi162Scf00290g00104, Peaxi162Scf01394g00001, Peaxi162Scf00362g00411, Peaxi162Scf00069g00214, Peaxi162Scf00017g02219, Peaxi162Scf01061g00008, Peaxi162Scf00016g02621, Peaxi162Scf00011g01125,
Peaxi162Scf00537g00420, Peaxi162Scf00700g00062, Peaxi162Scf00262g00025, Peaxi162Scf00565g00310, Peaxi162Scf00450g00417, Peaxi162Scf00201g00082, Peaxi162Scf00673g00018, Peaxi162Scf00117g00415, Peaxi162Scf00360g00032, Peaxi162Scf00152g00242, Peaxi162Scf00585g00513, Peaxi162Scf00390g00722, Peaxi162Scf00752g00069, Peaxi162Scf00167g01121, Peaxi162Scf01336g00018, Peaxi162Scf00016g00211, Peaxi162Scf00016g00435, Peaxi162Scf00087g00044, Peaxi162Scf00025g02432, Peaxi162Scf00026g00283, Peaxi162Scf00439g00082, Peaxi162Scf00047g00342, Peaxi162Scf00188g01019, Peaxi162Scf01270g00119, Peaxi162Scf00015g00128

Regulon: Peaxi162Scf01167g00015 targets
